DUMP biosynthesis in Caproiciproducens galactitolivorans

Class: Pyrimidine metabolism. Proteins placed by automatic annotation (unreviewed entries).

Sub-pathway: dUMP from dCTP
Step 1 of 1: dCTP deaminase (dUMP-forming) (EC 3.5.4.30). Genes: dcd (CAGA_11300, A0A4Z0XZZ0)
  dCTP + 2 H2O = dUMP + NH4(+) + diphosphate [RHEA:19205]

Sub-pathway: dUMP from dCTP (dUTP route)
Step 2 of 2: dUTP diphosphatase (EC 3.6.1.23). Genes: dut (CAGA_10750, A0A4Z0YCM2)
  dUTP + H2O = dUMP + diphosphate + H(+) [RHEA:10248]
